Carbohydrate metabolism > sucrose metabolism > biosynthesis > cytosolic triose-phosphate isomerase
Digitaria exilis, MapMan bin assignment (PLAZA 5.0)

Identifier: 3.1.2.1
Parent bin: Carbohydrate metabolism > sucrose metabolism > biosynthesis

Genes assigned to this bin (4):
- Dexi5A01G0006510
- Dexi5B01G0007020
- Dexi5A01G0032170
- Dexi5B01G0032330
